Pathway: Mismatch repair - Antechinus flavipes (yellow-footed antechinus)
KEGG pathway afz03430
Organism: Antechinus flavipes (yellow-footed antechinus) (Eukaryotes > Animals > Mammals > other Metatheria)
Derived from the reference map by orthology, which does not show that the pathway is active here.
Class: Genetic Information Processing > Replication and repair

Genes:
* POLD1 (127556834): DNA polymerase delta catalytic subunit isoform X1 [K02327; EC 2.7.7.7]
* POLD2 (127548837): DNA polymerase delta subunit 2 [K02328]
* SSBP1 (127564572): single-stranded DNA-binding protein, mitochondrial isoform X1 [K03111]
* POLD3 (127555083): DNA polymerase delta subunit 3 isoform X1 [K03504]
* POLD4 (127541297): DNA polymerase delta subunit 4 isoform X1 [K03505]
* PCNA (127548185): proliferating cell nuclear antigen [K04802]
* RPA1 (127558830): replication protein A 70 kDa DNA-binding subunit [K07466]
* MSH2 (127548059): LOW QUALITY PROTEIN: DNA mismatch repair protein Msh2 [K08735]
* MSH3 (127559152): DNA mismatch repair protein Msh3 [K08736]
* MSH6 (127548062): DNA mismatch repair protein Msh6 [K08737]
* MLH3 (127549485): DNA mismatch repair protein Mlh3 isoform X1 [K08739]
* RPA2 (127555614): replication protein A 32 kDa subunit [K10739]
* RPA3 (127539300): replication protein A 14 kDa subunit [K10740]
* EXO1 (127559600): exonuclease 1 isoform X1 [K10746; EC 3.1.-.-]
* LIG1 (127556601): DNA ligase 1 [K10747; EC 6.5.1.1, 6.5.1.6, 6.5.1.7]
* RFC1 (127540303): replication factor C subunit 1 [K10754]
* RFC4 (127552928): replication factor C subunit 4 [K10755]
* RFC2 (127558705): replication factor C subunit 2 [K10755]
* RFC5 (127545526): replication factor C subunit 5 [K10756]
* RFC3 (127554676): replication factor C subunit 3 [K10756]
* PMS2 (127564365): mismatch repair endonuclease PMS2 [K10858]
